Glutathione metabolism - Sulfuracidifex metallicus
KEGG pathway smet00480
Organism: Sulfuracidifex metallicus (Prokaryotes > Archaea > Thermoproteota > Sulfuracidifex)
Genes are placed on KEGG's reference pathway by orthology. The organism may not use every step.
Class: Metabolism > Metabolism of other amino acids

## Reactions
* Glutathione => Cys-Gly + L-Glutamate. Glutathione + H2O <=> Cys-Gly + L-Glutamate (R00494, EC 3.4.19.13). Catalysed by gamma-glutamyltranspeptidase / glutathione hydrolase: RQ359_002148.
* Glutathione + L-Amino acid => (5-L-Glutamyl)-L-amino acid + Cys-Gly. Glutathione + L-Amino acid <=> Cys-Gly + (5-L-Glutamyl)-L-amino acid (R01262, EC 2.3.2.2). Catalysed by gamma-glutamyltranspeptidase / glutathione hydrolase: RQ359_002148.
* R-S-Glutathione => R-S-Cysteinylglycine + L-Glutamate. R-S-Glutathione + H2O <=> R-S-Cysteinylglycine + L-Glutamate (R03916, EC 2.3.2.2). Catalysed by gamma-glutamyltranspeptidase / glutathione hydrolase: RQ359_002148.
* NADP+ => NADPH. Isocitrate + NADP+ <=> 2-Oxoglutarate + CO2 + NADPH + H+ (R00267, EC 1.1.1.42). Catalysed by isocitrate dehydrogenase: RQ359_001559.
* Putrescine => Spermidine. S-Adenosylmethioninamine + Putrescine <=> 5'-Methylthioadenosine + Spermidine (R01920, EC 2.5.1.16). Catalysed by spermidine synthase: speE (RQ359_000094).
* Cadaverine => Aminopropylcadaverine. S-Adenosylmethioninamine + Cadaverine <=> 5'-Methylthioadenosine + Aminopropylcadaverine (R08359, EC 2.5.1.16). Catalysed by spermidine synthase: speE.
